Methanogenesis from trimethylamine in Methanohalobium evestigatum Z-7303

Class: One-carbon metabolism. Proteins placed by automatic annotation (unreviewed entries).

Member: [trimethylamine--corrinoid protein] Co-methyltransferase (EC 2.1.1.250). Genes: Metev_1951 (D7EAB0)
  Co(I)-[trimethylamine-specific corrinoid protein] + trimethylamine + H(+) = methyl-Co(III)-[trimethylamine-specific corrinoid protein] + dimethylamine [RHEA:39287]
